DTDP-L-rhamnose biosynthesis in Carnobacterium maltaromaticum LMA28

Class: Carbohydrate biosynthesis. Proteins placed by automatic annotation (unreviewed entries).

Member: dTDP-4-dehydrorhamnose 3,5-epimerase (EC 5.1.3.13). Genes: rfbC (BN424_2757, K8EKF3)
  dTDP-4-dehydro-6-deoxy-alpha-D-glucose = dTDP-4-dehydro-beta-L-rhamnose [RHEA:16969]
Other members. Genes: rfbD (BN424_2755, K8E5W1)
